L-valine biosynthesis in Pyramidobacter porci

Class: Amino-acid biosynthesis. Proteins placed by automatic annotation (unreviewed entries).

Sub-pathway: L-valine from pyruvate
Step 3 of 4: dihydroxy-acid dehydratase (EC 4.2.1.9). Genes: ilvD (FYJ74_10165, A0A6L5YE36)
  (2R)-2,3-dihydroxy-3-methylbutanoate = 3-methyl-2-oxobutanoate + H2O [RHEA:24809]
  (2R,3R)-2,3-dihydroxy-3-methylpentanoate = (S)-3-methyl-2-oxopentanoate + H2O [RHEA:27694]
